Pathway: Histidine metabolism - Cytobacillus dafuensis
KEGG pathway bda00340
Organism: Cytobacillus dafuensis (Prokaryotes > Bacteria > Bacilli > Cytobacillus)
Projected from a reference pathway through KEGG orthologs, so not all of it need apply to this organism.
Only part of this genome's gene assignments is listed here.
Class: Metabolism > Amino acid metabolism

Histidine biosynthesis, PRPP => histidine (module M00026, complete in this genome):
1. 5-Phospho-alpha-D-ribose 1-diphosphate <=> 1-(5-Phospho-D-ribosyl)-ATP. Reaction R01071.
2. 1-(5-Phospho-D-ribosyl)-ATP => Phosphoribosyl-AMP. Reaction R04035.
3. Phosphoribosyl-AMP => 5-(5-Phospho-D-ribosylaminoformimino)-1-(5-phosphoribosyl)-imidazole-4-carboxamide. Reaction R04037.
4. 5-(5-Phospho-D-ribosylaminoformimino)-1-(5-phosphoribosyl)-imidazole-4-carboxamide <=> N-(5'-Phospho-D-1'-ribulosylformimino)-5-amino-1-(5''-phospho-D-ribosyl)-4-imidazolecarboxamide (R04640, EC 5.3.1.16). Catalysed by phosphoribosylformimino-5-aminoimidazole carboxamide ribotide isomerase: hisA (FSZ17_20960).
5. N-(5'-Phospho-D-1'-ribulosylformimino)-5-amino-1-(5''-phospho-D-ribosyl)-4-imidazolecarboxamide => D-erythro-1-(Imidazol-4-yl)glycerol 3-phosphate. N-(5'-Phospho-D-1'-ribulosylformimino)-5-amino-1-(5''-phospho-D-ribosyl)-4-imidazolecarboxamide + L-Glutamine <=> D-erythro-1-(Imidazol-4-yl)glycerol 3-phosphate + 1-(5'-Phosphoribosyl)-5-amino-4-imidazolecarboxamide + L-Glutamate (R04558, EC 4.3.2.10). Catalysed by imidazole glycerol-phosphate synthase subunit HisF: hisF (FSZ17_20955); imidazole glycerol-phosphate synthase subunit HisH: hisH (FSZ17_20965).
6. D-erythro-1-(Imidazol-4-yl)glycerol 3-phosphate => 3-(Imidazol-4-yl)-2-oxopropyl phosphate. D-erythro-1-(Imidazol-4-yl)glycerol 3-phosphate <=> 3-(Imidazol-4-yl)-2-oxopropyl phosphate + H2O (R03457, EC 4.2.1.19). Catalysed by imidazoleglycerol-phosphate dehydratase: hisB (FSZ17_20970).
7. 3-(Imidazol-4-yl)-2-oxopropyl phosphate <=> L-Histidinol phosphate. Reaction R03243.
8. L-Histidinol phosphate => L-Histidinol. L-Histidinol phosphate + H2O <=> L-Histidinol + Orthophosphate (R03013, EC 3.1.3.15). Catalysed by histidinol-phosphatase (PHP family): hisJ (FSZ17_17690).
9. L-Histidinol => L-Histidinal. L-Histidinol + NAD+ <=> L-Histidinal + NADH + H+ (R03012, EC 1.1.1.23). Catalysed by histidinol dehydrogenase: hisD (FSZ17_20975).
10. L-Histidinal => L-Histidine. L-Histidinal + H2O + NAD+ <=> L-Histidine + NADH + H+ (R01163, EC 1.1.1.23). Catalysed by histidinol dehydrogenase: hisD.

Further reactions:
- L-Histidine => Urocanate. L-Histidine <=> Urocanate + Ammonia (R01168, EC 4.3.1.3). Catalysed by histidine ammonia-lyase: hutH (FSZ17_05405).
- Urocanate => 4-Imidazolone-5-propanoate. 4-Imidazolone-5-propanoate <=> Urocanate + H2O (R02914, EC 4.2.1.49). Catalysed by urocanate hydratase: hutU (FSZ17_02820).

Modules complete in this genome:
- Histidine biosynthesis, PRPP => histidine (M00026)
- Histidine degradation, histidine => N-formiminoglutamate => glutamate (M00045)
